Sec pathway in Acidobacterium capsulatum ATCC 51196

Genome GCF_000022565.1 (Acidobacteriota); 7 of 9 orthologous groups present.

- SecA, Preprotein translocase subunit SecA (COG0653): ACP_RS14195 (WP_015898033.1, 997 aa)
- SecE, Preprotein translocase subunit SecE (COG0690): ACP_RS13900 (WP_238525568.1, 95 aa)
- SecG, Protein translocase subunit SecG (COG1314): ACP_RS02220 (WP_012680847.1, 96 aa)
- SecY, Preprotein translocase subunit SecY (COG0201): ACP_RS06845 (WP_015896564.1, 464 aa)
- Srp, Signal recognition particle GTPase Srp/Ffh (COG0541): ACP_RS15015 (WP_015898206.1, 459 aa)
- FtsY, Signal recognition particle GTPase FtsY (COG0552): ACP_RS16315 (WP_015898442.1, 324 aa)
- YidC, Membrane protein insertase Oxa1/YidC/SpoIIIJ (COG0706): ACP_RS10100 (WP_015897217.1, 605 aa)
Not found in this genome: SecB (COG1952), Oxa1 (COG1422)
